Organism: Oryza glumaepatula

Inferred computationally, by protein orthology, from the curated rice pathway; names of forms and residue numbers follow that pathway's proteins.

Steps in order:

(1) Ent-kaurene oxidase
Equation: ent-kaur-16-ene + O2 + NADPH + H+ → H2O + NADP+ + ent-kaur-16-en-19-ol
Compartment: cytosol
Where:
  ent-kaur-16-ene = ent-kaurene
Followed by: step 2

(2) ent-kaur-16-en-19-ol+NADPH+H++O2->ent-kaur-16-en-19-al+NADP++H2O
Equation: ent-kaur-16-en-19-ol + NADPH + H+ + O2 → ent-kaur-16-en-19-al + NADP+ + H2O
Compartment: cytosol
Followed by: step 3

(3) ent-kaur-16-en-19-al+NADPH+H++O2->ent-kaurenoate+NADP++H2O
Equation: ent-kaur-16-en-19-al + NADPH + H+ + O2 → ent-kaurenoate + NADP+ + H2O
Compartment: cytosol
Enzyme or catalyst: OGLUM06G20130 [endoplasmic reticulum membrane], ent-kaurene oxidase activity (EC 1.14.14.86)
Where:
  ent-kaurenoate = ent-kaur-16-en-19-oic acid
Followed by: step 4

(4) Ent-kaurenoic acid oxidase
Equation: ent-kaurenoate + O2 + NADPH + H+ → ent-7-alpha-hydroxykaurenoate + H2O + NADP+
Compartment: cytosol
Enzyme or catalyst: OGLUM06G00530, ent-kaurenoic acid monooxygenase activity (EC 1.14.14.107)
Where:
  ent-7-alpha-hydroxykaurenoate = ent-7alpha-hydroxykaur-16-en-19-oic acid
Followed by: step 5

(5) ent-7-alpha-hydroxykaurenoate+NADPH+H++O2->GA12-aldehyde+NADP++H2O
Equation: ent-7-alpha-hydroxykaurenoate + NADPH + H+ + O2 → GA12-aldehyde + NADP+ + H2O
Compartment: cytosol
Enzyme or catalyst: OGLUM06G00530, obsolete ent-7-alpha-hydroxykaurenoate oxidase activity
Where:
  GA12-aldehyde = gibberellin A12 aldehyde
Followed by: step 6

(6) GA12-aldehyde+NADPH+O2->GA12+NADP++H2O
Equation: GA12-aldehyde + NADPH + H+ + O2 → GA12 + NADP+ + H2O
Compartment: cytosol
Enzyme or catalyst: OGLUM06G00530, obsolete gibberellin 12-aldehyde oxidase activity
Where:
  GA12 = gibberellin A12

Participating genes (2): OGLUM06G00530, OGLUM06G20130

Pathway: GA12 biosynthesis
Plant Reactome R-OGU-1119557; GO: gibberellin 12 biosynthetic process (GO:0033470)

Part of: Hormone signaling, transport, and metabolism